One subsystem of AGORA2 Brachyspira aalborgi PC3714II, a genome-scale metabolic model of Brachyspira aalborgi PC3714II, version 2.01: 4 reactions and 5 genes.

1. (5-Glutamyl)-peptide:amino-acid 5-glutamyltransferase, EC 2.3.2.2
   L-3-Cyanoalanine + L-glutamate + H+ <=> gamma-Glutamyl-beta-cyanoalanine + H2O  (cytosol)
   Genes: Brachyspira_aalborgi_PC3714II__.RAST.CDS.1616

2. (5-Glutamyl)-peptide:amino-acid 5-glutamyltransferase, EC 2.3.2.2
   L-3-Cyanoalanine + L-glutamate + 2 H+ => gamma-Glutamyl-3-aminopropiononitrile + CO2 + H2O  (cytosol)
   Genes: Brachyspira_aalborgi_PC3714II__.RAST.CDS.1616

3. Alanyl Aminopeptidase (Cys-Gly), EC 3.4.11.1, 3.4.11.2, 3.4.11.23, 3.4.13.-, 3.4.13.18
   L-cysteinylglycine + H2O => L-cysteine + Glycine  (cytosol)
   Genes: Brachyspira_aalborgi_PC3714II__.RAST.CDS.1669 or Brachyspira_aalborgi_PC3714II__.RAST.CDS.1746 or Brachyspira_aalborgi_PC3714II__.RAST.CDS.1554 or Brachyspira_aalborgi_PC3714II__.RAST.CDS.2441

4. Gamma-glutamyltransferase, EC 2.3.2.2
   L-cysteinylglycine + L-glutamate => Reduced glutathione + H2O  (cytosol)
   Genes: Brachyspira_aalborgi_PC3714II__.RAST.CDS.1616

Subsystem: Glutathione metabolism